One subsystem of Haecon_GEMv0.0 (haecon-GEM), a genome-scale metabolic model of Haemonchus contortus: 9 reactions and 4 genes.

1. MAR02259, EC 2.3.1.199
   H+ + heptadecanoyl-CoA + malonyl-CoA => 3-oxononadecanoyl-CoA + CO2 + CoA  (cytosol)
   Genes: V3C99_007688
   Evidence: PMID 10479480

2. MAR02261, EC 4.2.1.134
   3-hydroxynonadecanoyl-CoA => (2E)-nonadecenoyl-CoA + H2O  (cytosol)
   Genes: V3C99_000500 or V3C99_017723
   Evidence: PMID 10479480

3. MAR02262, EC 1.3.1.93
   (2E)-nonadecenoyl-CoA + H+ + NADPH => NADP+ + nonadecanoyl-CoA  (cytosol)
   Genes: V3C99_012046
   Evidence: PMID 10479480

4. MAR02263, EC 2.3.1.199
   H+ + malonyl-CoA + nonadecanoyl-CoA => 3-oxoheneicosanoyl-CoA + CO2 + CoA  (cytosol)
   Genes: V3C99_007688
   Evidence: PMID 10479480

5. MAR02265, EC 4.2.1.134
   3-hydroxyheneicosanoyl-CoA => (2E)-heneicosenoyl-CoA + H2O  (cytosol)
   Genes: V3C99_000500 or V3C99_017723
   Evidence: PMID 10479480

6. MAR02266, EC 1.3.1.93
   (2E)-heneicosenoyl-CoA + H+ + NADPH => heneicosanoyl-CoA + NADP+  (cytosol)
   Genes: V3C99_012046
   Evidence: PMID 10479480

7. MAR02267, EC 2.3.1.199
   H+ + heneicosanoyl-CoA + malonyl-CoA => 3-oxotricosanoyl-CoA + CO2 + CoA  (cytosol)
   Genes: V3C99_007688
   Evidence: PMID 10479480

8. MAR02269, EC 4.2.1.134
   3-hydroxytricosanoyl-CoA => (2E)-tricosenoyl-CoA + H2O  (cytosol)
   Genes: V3C99_000500 or V3C99_017723
   Evidence: PMID 10479480

9. MAR02270, EC 1.3.1.93
   (2E)-tricosenoyl-CoA + H+ + NADPH => NADP+ + tricosanoyl-CoA  (cytosol)
   Genes: V3C99_012046
   Evidence: PMID 10479480

Subsystem: Fatty acid elongation (odd-chain)